# Rln3
Organism: Mus musculus (translated from human by orthology)
Identifier: Q8CHK2
Protein name: Relaxin-3

Regulation collected from pathway and interaction resources:
E2f4 (Transcription factor E2F4) regulates transcription of Rln3 [HTRIdb; PMID 17531812]